L-aspartate degradation I

Organism: Oryza punctata
Source: OpunctataCyc enzyme list, placed on PMN pathways by enzyme name (computationally predicted pathway/genome database)

Identifier: ASPARTATE-DEG1-PWY
Pathway class: L-aspartate Degradation
Evidence in the reference record: computational

Summary (from the reference record of this pathway):
In prokaryotes and eukaryotes the four-carbon amino acid aspartate is converted to the corresponding keto acid oxaloacetate by transamination using α-ketoglutarate as acceptor of the amino group. This reversible reaction also biosynthesizes aspartate (see pathway L-aspartate biosynthesis). Oxaloacetate is a tricarboxylic acid (TCA) cycle intermediate, as shown in the pathway link. Oxaloacetate can also be converted by phosphoenolpyruvate carboxykinase to phosphoenolpyruvate for use in gluconeogenesis (see pathway gluconeogenesis I). Aspartate is therefore a link between amino acid and carbohydrate metabolism. In addition, aspartate is a precursor for the biosynthesis of many other compounds including lysine, threonine, methionine and NAD+ (see aspartate superpathway and L-aspartate biosynthesis).

There are also several other routes for aspartate degradation. In mammals and most land vertebrates, aspartate can be degraded by entering the urea cycle at the point of citrulline, and is ultimately converted to fumarate (see pathway urea cycle). In another eukaryotic route, aspartate is degraded to malate as part of the reversible malate-aspartate shuttle found in liver, heart and kidney. This is one of several shuttle mechanisms used to transfer electrons from cytosolic NADH produced by glycolysis into the mitochondrion, because NADH itself cannot cross the inner mitochondrial membrane (see pathway L-aspartate degradation II). In prokaryotes, aspartate can be degraded to fumarate by aspartate ammonia-lyase (see pathway L-glutamate degradation II). [Voet04] [Gottschalk86] [Salway04a]

Reactions in order:
1. L-aspartate + 2-oxoglutarate <=> oxaloacetate + L-glutamate (EC 2.6.1.1; ASPAMINOTRANS-RXN)
   enzyme: aspartate transaminase, encoded by OPUNC01G30760, OPUNC01G30770, OPUNC01G37540, OPUNC02G09000, OPUNC02G33180, OPUNC06G16160

Genes (6): OPUNC01G30760, OPUNC01G30770, OPUNC01G37540, OPUNC02G09000, OPUNC02G33180, OPUNC06G16160
